Organism: Pan troglodytes. Proteins placed by automatic annotation (unreviewed entries).

Sub-pathway: alpha-D-mannose 1-phosphate from D-fructose 6-phosphate
Step 1 of 2: mannose-6-phosphate isomerase (EC 5.3.1.8). Genes: MPI (G2HIF8)
  D-mannose 6-phosphate = D-fructose 6-phosphate [RHEA:12356]
Step 2 of 2: phosphomannomutase (EC 5.4.2.8). Genes: PMM2 (H2QAJ6), PMM1 (H2QLS6)
  alpha-D-mannose 1-phosphate = D-mannose 6-phosphate [RHEA:11140]

Sub-pathway: GDP-alpha-D-mannose from alpha-D-mannose 1-phosphate (GTP route)
Step 1 of 1: mannose-1-phosphate guanylyltransferase (EC 2.7.7.13). Genes: GMPPB (H2QMM2)
  alpha-D-mannose 1-phosphate + GTP + H(+) = GDP-alpha-D-mannose + diphosphate [RHEA:15229]

Not placed at a step:
Other members. Genes: GMPPB (K7CA76), PMM1 (K7CZ20), PMM2 (A0A2I3TRZ0)

Pathway: GDP-alpha-D-mannose biosynthesis (nucleotide-sugar biosynthesis) in Pan troglodytes.
